Pathway: Histidine metabolism - Thomasclavelia spiroformis
KEGG pathway tsf00340
Organism: Thomasclavelia spiroformis (Prokaryotes > Bacteria > other Bacillota > Thomasclavelia)
Projected from a reference pathway through KEGG orthologs, so not all of it need apply to this organism.
Class: Metabolism > Amino acid metabolism

Histidine biosynthesis, PRPP => histidine (module M00026, complete in this genome)
(1) 5-Phospho-alpha-D-ribose 1-diphosphate <=> 1-(5-Phospho-D-ribosyl)-ATP. 1-(5-Phospho-D-ribosyl)-ATP + Diphosphate <=> ATP + 5-Phospho-alpha-D-ribose 1-diphosphate (R01071, EC 2.4.2.17). Catalysed by ATP phosphoribosyltransferase: hisG (NQ543_08210); ATP phosphoribosyltransferase regulatory subunit: NQ543_08215.
(2) 1-(5-Phospho-D-ribosyl)-ATP => Phosphoribosyl-AMP. 1-(5-Phospho-D-ribosyl)-ATP + H2O <=> Phosphoribosyl-AMP + Diphosphate (R04035, EC 3.6.1.31). Catalysed by phosphoribosyl-AMP cyclohydrolase / phosphoribosyl-ATP pyrophosphohydrolase: hisIE (NQ543_08180).
(3) Phosphoribosyl-AMP => 5-(5-Phospho-D-ribosylaminoformimino)-1-(5-phosphoribosyl)-imidazole-4-carboxamide. Phosphoribosyl-AMP + H2O <=> 5-(5-Phospho-D-ribosylaminoformimino)-1-(5-phosphoribosyl)-imidazole-4-carboxamide (R04037, EC 3.5.4.19). Catalysed by phosphoribosyl-AMP cyclohydrolase / phosphoribosyl-ATP pyrophosphohydrolase: hisIE.
(4) 5-(5-Phospho-D-ribosylaminoformimino)-1-(5-phosphoribosyl)-imidazole-4-carboxamide <=> N-(5'-Phospho-D-1'-ribulosylformimino)-5-amino-1-(5''-phospho-D-ribosyl)-4-imidazolecarboxamide (R04640, EC 5.3.1.16). Catalysed by phosphoribosylformimino-5-aminoimidazole carboxamide ribotide isomerase: hisA (NQ543_08190).
(5) N-(5'-Phospho-D-1'-ribulosylformimino)-5-amino-1-(5''-phospho-D-ribosyl)-4-imidazolecarboxamide => D-erythro-1-(Imidazol-4-yl)glycerol 3-phosphate. N-(5'-Phospho-D-1'-ribulosylformimino)-5-amino-1-(5''-phospho-D-ribosyl)-4-imidazolecarboxamide + L-Glutamine <=> D-erythro-1-(Imidazol-4-yl)glycerol 3-phosphate + 1-(5'-Phosphoribosyl)-5-amino-4-imidazolecarboxamide + L-Glutamate (R04558, EC 4.3.2.10). Catalysed by imidazole glycerol-phosphate synthase subunit HisF: hisF (NQ543_08185); imidazole glycerol-phosphate synthase subunit HisH: hisH (NQ543_08195).
(6) D-erythro-1-(Imidazol-4-yl)glycerol 3-phosphate => 3-(Imidazol-4-yl)-2-oxopropyl phosphate. D-erythro-1-(Imidazol-4-yl)glycerol 3-phosphate <=> 3-(Imidazol-4-yl)-2-oxopropyl phosphate + H2O (R03457, EC 4.2.1.19). Catalysed by imidazoleglycerol-phosphate dehydratase: hisB (NQ543_08200).
(7) 3-(Imidazol-4-yl)-2-oxopropyl phosphate <=> L-Histidinol phosphate. L-Histidinol phosphate + 2-Oxoglutarate <=> 3-(Imidazol-4-yl)-2-oxopropyl phosphate + L-Glutamate (R03243, EC 2.6.1.9). Catalysed by histidinol-phosphate aminotransferase: hisC (NQ543_02170).
(8) L-Histidinol phosphate => L-Histidinol. L-Histidinol phosphate + H2O <=> L-Histidinol + Orthophosphate (R03013, EC 3.1.3.15). Catalysed by histidinol-phosphatase (PHP family): NQ543_01465, NQ543_08175.
(9) L-Histidinol => L-Histidinal. L-Histidinol + NAD+ <=> L-Histidinal + NADH + H+ (R03012, EC 1.1.1.23). Catalysed by histidinol dehydrogenase: hisD (NQ543_08205).
(10) L-Histidinal => L-Histidine. L-Histidinal + H2O + NAD+ <=> L-Histidine + NADH + H+ (R01163, EC 1.1.1.23). Catalysed by histidinol dehydrogenase: hisD.

Modules complete in this genome
- Histidine biosynthesis, PRPP => histidine (M00026)
